A KEGG organism pathway
Organism: Sulfurospirillum diekertiae SL2-1 (Prokaryotes > Bacteria > Campylobacterota > Sulfurospirillum)
The steps and any description are KEGG's general ones. This genome's genes are matched to them by orthology.

Reaction sequence 1
Step 1: Pyruvate => (S)-2-Acetolactate. (S)-2-Acetolactate + CO2 <=> 2 Pyruvate (R00226, EC 2.2.1.6). Catalysed by acetolactate synthase I/II/III large subunit: Sdiek1_1696, Sdiek1_2299; acetolactate synthase I/III small subunit: Sdiek1_1697.
Step 2: (S)-2-Acetolactate <=> 3-Hydroxy-3-methyl-2-oxobutanoic acid (R05071, EC 1.1.1.86). Catalysed by ketol-acid reductoisomerase: Sdiek1_1204.
Step 3: 3-Hydroxy-3-methyl-2-oxobutanoic acid <=> (R)-2,3-Dihydroxy-3-methylbutanoate. (R)-2,3-Dihydroxy-3-methylbutanoate + NADP+ <=> 3-Hydroxy-3-methyl-2-oxobutanoic acid + NADPH + H+ (R04440, EC 1.1.1.86). Catalysed by ketol-acid reductoisomerase: Sdiek1_1204.
Alternative to steps 2-3: (S)-2-Acetolactate => (R)-2,3-Dihydroxy-3-methylbutanoate. (R)-2,3-Dihydroxy-3-methylbutanoate + NADP+ <=> (S)-2-Acetolactate + NADPH + H+ (R04439, EC 1.1.1.86). Catalysed by ketol-acid reductoisomerase: Sdiek1_1204.
Step 4: (R)-2,3-Dihydroxy-3-methylbutanoate => 3-Methyl-2-oxobutanoic acid. (R)-2,3-Dihydroxy-3-methylbutanoate <=> 3-Methyl-2-oxobutanoic acid + H2O (R04441, EC 4.2.1.9). Catalysed by dihydroxy-acid dehydratase: Sdiek1_0074.
Step 5: 3-Methyl-2-oxobutanoic acid => L-Valine. L-Valine + 2-Oxoglutarate <=> 3-Methyl-2-oxobutanoic acid + L-Glutamate (R01214, EC 2.6.1.42). Catalysed by branched-chain amino acid aminotransferase: Sdiek1_0214.
Step 6: New starting compound: 2-Oxobutanoate => (S)-2-Aceto-2-hydroxybutanoate. Pyruvate + 2-Oxobutanoate <=> (S)-2-Aceto-2-hydroxybutanoate + CO2 (R08648, EC 2.2.1.6). Catalysed by acetolactate synthase I/II/III large subunit: Sdiek1_1696, Sdiek1_2299; acetolactate synthase I/III small subunit: Sdiek1_1697.
Step 7: (S)-2-Aceto-2-hydroxybutanoate <=> (R)-3-Hydroxy-3-methyl-2-oxopentanoate (R05069, EC 1.1.1.86). Catalysed by ketol-acid reductoisomerase: Sdiek1_1204.
Step 8: (R)-3-Hydroxy-3-methyl-2-oxopentanoate <=> (R)-2,3-Dihydroxy-3-methylpentanoate. (R)-2,3-Dihydroxy-3-methylpentanoate + NADP+ <=> (R)-3-Hydroxy-3-methyl-2-oxopentanoate + NADPH + H+ (R05068, EC 1.1.1.86). Catalysed by ketol-acid reductoisomerase: Sdiek1_1204.
Step 9: (R)-2,3-Dihydroxy-3-methylpentanoate => (S)-3-Methyl-2-oxopentanoic acid. (R)-2,3-Dihydroxy-3-methylpentanoate <=> (S)-3-Methyl-2-oxopentanoic acid + H2O (R05070, EC 4.2.1.9). Catalysed by dihydroxy-acid dehydratase: Sdiek1_0074.
Step 10: (S)-3-Methyl-2-oxopentanoic acid => L-Isoleucine. L-Isoleucine + 2-Oxoglutarate <=> (S)-3-Methyl-2-oxopentanoic acid + L-Glutamate (R02199, EC 2.6.1.42). Catalysed by branched-chain amino acid aminotransferase: Sdiek1_0214.

Reaction sequence 2
Step 1: 3-Methyl-2-oxobutanoic acid + Acetyl-CoA => alpha-Isopropylmalate. alpha-Isopropylmalate + CoA <=> Acetyl-CoA + 3-Methyl-2-oxobutanoic acid + H2O (R01213, EC 2.3.3.13). Catalysed by 2-isopropylmalate synthase: Sdiek1_0912, Sdiek1_2281.
Step 2: alpha-Isopropylmalate <=> (2R,3S)-3-Isopropylmalate. alpha-Isopropylmalate <=> 2-Isopropylmaleate + H2O (R03968, EC 4.2.1.33). Catalysed by 3-isopropylmalate/(R)-2-methylmalate dehydratase large subunit: Sdiek1_0017, Sdiek1_2943; 3-isopropylmalate/(R)-2-methylmalate dehydratase small subunit: Sdiek1_0018, Sdiek1_1978. Then: (2R,3S)-3-Isopropylmalate <=> 2-Isopropylmaleate + H2O (R04001, EC 4.2.1.33). Catalysed by 3-isopropylmalate/(R)-2-methylmalate dehydratase large subunit: Sdiek1_0017, Sdiek1_2943; 3-isopropylmalate/(R)-2-methylmalate dehydratase small subunit: Sdiek1_0018, Sdiek1_1978.
Step 3: (2R,3S)-3-Isopropylmalate => 4-Methyl-2-oxopentanoate. (2R,3S)-3-Isopropylmalate + NAD+ <=> (2S)-2-Isopropyl-3-oxosuccinate + NADH + H+ (R04426, EC 1.1.1.85). Catalysed by 3-isopropylmalate dehydrogenase: Sdiek1_1977. Then: 4-Methyl-2-oxopentanoate + CO2 <=> (2S)-2-Isopropyl-3-oxosuccinate (R01652). Non-enzymatic.

Reaction sequence 3 (genes listed for only part of it)
Step 1: Pyruvate => (R)-2-Methylmalate. Reaction R07399. No gene is listed for this step.
Step 2: (R)-2-Methylmalate => 2-Methylmaleate. (R)-2-Methylmalate <=> 2-Methylmaleate + H2O (R03896, EC 4.2.1.35). Catalysed by 3-isopropylmalate/(R)-2-methylmalate dehydratase large subunit: Sdiek1_0017, Sdiek1_2943; 3-isopropylmalate/(R)-2-methylmalate dehydratase small subunit: Sdiek1_0018, Sdiek1_1978.
Step 3: 2-Methylmaleate => D-erythro-3-Methylmalate. 2-Methylmaleate + H2O <=> D-erythro-3-Methylmalate (R03898, EC 4.2.1.35). Catalysed by 3-isopropylmalate/(R)-2-methylmalate dehydratase large subunit: Sdiek1_0017, Sdiek1_2943; 3-isopropylmalate/(R)-2-methylmalate dehydratase small subunit: Sdiek1_0018, Sdiek1_1978.
Step 4: D-erythro-3-Methylmalate => 2-Oxobutanoate. 2-Oxobutanoate + CO2 + NADH + H+ <=> D-erythro-3-Methylmalate + NAD+ (R00994, EC 1.1.1.85). Catalysed by 3-isopropylmalate dehydrogenase: Sdiek1_1977.

Further reactions
L-Threonine => 2-Oxobutanoate. L-Threonine <=> 2-Oxobutanoate + Ammonia (R00996, EC 4.3.1.19). Catalysed by threonine dehydratase: Sdiek1_1665.
L-Leucine <=> 4-Methyl-2-oxopentanoate. L-Leucine + 2-Oxoglutarate <=> 4-Methyl-2-oxopentanoate + L-Glutamate (R01090, EC 2.6.1.42). Catalysed by branched-chain amino acid aminotransferase: Sdiek1_0214.

Name of this pathway: Valine, leucine and isoleucine biosynthesis - Sulfurospirillum diekertiae SL2-1
KEGG pathway suls00290
Class: Metabolism > Amino acid metabolism

Modules complete in this genome
Valine/isoleucine biosynthesis, pyruvate => valine / 2-oxobutanoate => isoleucine (M00019)
Isoleucine biosynthesis, threonine => 2-oxobutanoate => isoleucine (M00570)
Leucine biosynthesis, 2-oxoisovalerate => 2-oxoisocaproate (M00432)
